Organism: Paucibacter KCTC 42545, genome GCF_001477625.1 (Betaproteobacteria); 1 of 11 orthologous groups of one pathway present.

- EccA, AAA family ATPase, includes type VII secretion system ATPase EccA (COG1223): AT984_RS20875 (WP_058721751.1, 327 aa)
Not found in this genome: EccB (COG6049), EccC (COG6062), EccE (COG6050), EspE (COG6052), EspF (COG6053), EspG (COG6054), EspH (COG6055), EspJ (COG6056), EspK (COG6057), EssA (COG6051)

Pathway or system: Type VII secretion system.
